Organism: Rhizophagus irregularis DAOM 197198w. Proteins placed by automatic annotation (unreviewed entries).

Sub-pathway: UMP from uridine
Step 1 of 1: uridine/cytidine kinase (EC 2.7.1.48). Genes: RirG_036220 (A0A015NA66)
  uridine + ATP = UMP + ADP + H(+) [RHEA:16825]
  cytidine + ATP = CMP + ADP + H(+) [RHEA:24674]

Not placed at a step:
Other members. Genes: RirG_251110 (A0A015I6M8)

Pathway: UMP biosynthesis via salvage pathway (pyrimidine metabolism) in Rhizophagus irregularis DAOM 197198w.
